One subsystem of EMBL GEMs Bifidobacterium bombi DSM 19703, a genome-scale metabolic model of Bifidobacterium bombi DSM 19703: 12 reactions and 18 genes.
The model file names no subsystems; reactions are grouped by the subsystem or pathway that their identifiers have in BiGG, VMH, KEGG or MetaCyc, so a group may be only a fragment of its pathway.

1. Alcohol dehydrogenase (ethanol, NADP), EC 1.1.1.1, 1.1.1.184, 1.1.1.2
   Ethanol + Nicotinamide adenine dinucleotide phosphate ⇌ Acetaldehyde + H+ + Nicotinamide adenine dinucleotide phosphate - reduced  (cytosol)
   Genes: WP_044087695.1

2. Enolase, EC 4.2.1.11
   D-Glycerate 2-phosphate ⇌ H2O + Phosphoenolpyruvate  (cytosol)
   Genes: WP_044086414.1

3. Pyruvate kinase, EC 2.7.1.40
   ADP + H+ + Phosphoenolpyruvate → ATP + Pyruvate  (cytosol)
   Genes: WP_044086696.1

4. L-lactate dehydrogenase, EC 1.1.1.27
   L-Lactate + Nicotinamide adenine dinucleotide ⇌ H+ + Nicotinamide adenine dinucleotide - reduced + Pyruvate  (cytosol)
   Genes: WP_044087212.1

5. Fructose-bisphosphate aldolase, EC 4.1.2.13
   D-Fructose 1,6-bisphosphate ⇌ Dihydroxyacetone phosphate + Glyceraldehyde 3-phosphate  (cytosol)
   Genes: WP_044087726.1

6. Triose-phosphate isomerase, EC 5.3.1.1
   Dihydroxyacetone phosphate ⇌ Glyceraldehyde 3-phosphate  (cytosol)
   Genes: WP_044086461.1 or WP_044086463.1

7. Glyceraldehyde-3-phosphate dehydrogenase, EC 1.2.1.59
   Glyceraldehyde 3-phosphate + Nicotinamide adenine dinucleotide + Phosphate ⇌ 3-Phospho-D-glyceroyl phosphate + H+ + Nicotinamide adenine dinucleotide - reduced  (cytosol)
   Genes: WP_044087128.1

8. Phosphoglycerate kinase, EC 2.7.2.3
   3-Phospho-D-glycerate + ATP ⇌ 3-Phospho-D-glyceroyl phosphate + ADP  (cytosol)
   Genes: WP_044086461.1

9. Fructose-bisphosphatase, EC 3.1.3.11
   D-Fructose 1,6-bisphosphate + H2O → D-Fructose 6-phosphate + Phosphate  (cytosol)
   Genes: WP_044087787.1

10. Glucose-6-phosphate isomerase, EC 5.3.1.9
   D-Glucose 6-phosphate ⇌ D-Fructose 6-phosphate  (cytosol)
   Genes: WP_044087081.1

11. Hexokinase (D-glucose:ATP), EC 2.7.1.2
   ATP + D-Glucose → ADP + D-Glucose 6-phosphate + H+  (cytosol)
   Genes: WP_044087108.1 or WP_044087123.1 or WP_044087551.1 or WP_081867277.1 or WP_081867390.1

12. Phosphoglycerate mutase, EC 5.4.2.12
   D-Glycerate 2-phosphate ⇌ 3-Phospho-D-glycerate  (cytosol)
   Genes: WP_044086664.1 or WP_044087988.1 or WP_052377306.1

Genes: WP_044087695.1, WP_044086414.1, WP_044087726.1, WP_044087787.1, WP_044087128.1, WP_044087108.1, WP_044087123.1, WP_044087551.1, WP_081867277.1, WP_081867390.1, WP_044087212.1, WP_044087081.1, WP_044086461.1, WP_044086664.1, WP_044087988.1, WP_052377306.1, WP_044086696.1, WP_044086463.1

Subsystem: Glycolysis / Gluconeogenesis